# Mismatch repair - Pseudomonas tremae
KEGG pathway ptre03430
Organism: Pseudomonas tremae (Prokaryotes > Bacteria > other Gammaproteobacteria > Pseudomonas)
The steps and any description are KEGG's general ones. This genome's genes are matched to them by orthology.
Only part of this genome's gene assignments is listed here.
Class: Genetic Information Processing > Replication and repair

Genes:
  sbcB (I9H09_18910): exodeoxyribonuclease I [K01141; EC 3.1.11.1]
  ligA (I9H09_09675): NAD-dependent DNA ligase LigA [K01972; EC 6.5.1.2]
  ligB (I9H09_23440): NAD-dependent DNA ligase LigB [K01972; EC 6.5.1.2]
  dnaE (I9H09_06670): DNA polymerase III subunit alpha [K02337; EC 2.7.7.7]
  dnaN (I9H09_25455): DNA polymerase III subunit beta [K02338; EC 2.7.7.7]
  I9H09_05210: DNA polymerase III subunit chi [K02339; EC 2.7.7.7]
  I9H09_20675: DNA polymerase III subunit delta [K02340; EC 2.7.7.7]
  I9H09_16620: DNA polymerase III subunit delta' [K02341; EC 2.7.7.7]
  dnaQ (I9H09_09385): DNA polymerase III subunit epsilon [K02342; EC 2.7.7.7]
  I9H09_20485: 3'-5' exonuclease [K02342; EC 2.7.7.7]
  I9H09_23025: 3'-5' exonuclease [K02342; EC 2.7.7.7]
  dnaX (I9H09_09715): DNA polymerase III subunit gamma/tau [K02343; EC 2.7.7.7]
  I9H09_03430: single-stranded DNA-binding protein [K03111]
  mutS (I9H09_06760): DNA mismatch repair protein MutS [K03555]
  mutL (I9H09_21370): DNA mismatch repair endonuclease MutL [K03572]
  I9H09_06065: exodeoxyribonuclease VII large subunit [K03601; EC 3.1.11.6]
  I9H09_03775: exodeoxyribonuclease VII small subunit [K03602; EC 3.1.11.6]
  uvrD (I9H09_00530): DNA helicase II [K03657; EC 5.6.2.4]
  I9H09_05880: DNA adenine methylase [K06223; EC 2.1.1.72]
  I9H09_17090: DNA adenine methylase [K06223; EC 2.1.1.72]
  I9H09_24625: DNA adenine methylase [K06223; EC 2.1.1.72]
  recJ (I9H09_06370): single-stranded-DNA-specific exonuclease RecJ [K07462; EC 3.1.-.-]
